Selenocysteinyl-tRNA(Sec) biosynthesis in Salisediminibacterium halotolerans

Class: Aminoacyl-tRNA biosynthesis. Proteins placed by automatic annotation (unreviewed entries).

Sub-pathway: L-seryl-tRNA(Sec) from L-serine and tRNA(Sec)
Step 1 of 1: serine--tRNA ligase (EC 6.1.1.11). Genes: serS (SAMN05444126_13212, A0A1H9WCX2)
  tRNA(Sec) + L-serine + ATP = L-seryl-tRNA(Sec) + AMP + diphosphate + H(+) [RHEA:42580]
  tRNA(Ser) + L-serine + ATP = L-seryl-tRNA(Ser) + AMP + diphosphate + H(+) [RHEA:12292]

Sub-pathway: selenocysteinyl-tRNA(Sec) from L-seryl-tRNA(Sec) (bacterial route)
Step 1 of 1: L-seryl-tRNA(Sec) selenium transferase (EC 2.9.1.1). Genes: selA (SAMN05444126_105129, A0A1H9RWW0)
  L-seryl-tRNA(Sec) + selenophosphate + H(+) = L-selenocysteinyl-tRNA(Sec) + phosphate [RHEA:22728]
